Organism: Glycine max
Source: MapMan bin assignment (PLAZA 5.0)

Genes assigned to this bin (3):
- LOC100789497 (5'-3' exoribonuclease 4)
- LOC100793385 (5'-3' exoribonuclease 4)
- LOC100817715 (5'-3' exoribonuclease 4)

MapMan bin: RNA processing > RNA surveillance > mRNA deadenylation-dependent decay > exoribonuclease (XRN4)
Identifier: 16.4.2.3
Parent bin: RNA processing > RNA surveillance > mRNA deadenylation-dependent decay
